Membrane Metabolism in Marmoricola aequoreus NRRL B 24464
Subsystem of EMBL GEMs Marmoricola aequoreus NRRL B 24464, a genome-scale metabolic model of Marmoricola aequoreus NRRL B 24464. It holds 9 reactions and 1 gene.
The model file names no subsystems; reactions are grouped by the subsystem or pathway that their identifiers have in BiGG, VMH, KEGG or MetaCyc, so a group may be only a fragment of its pathway.

- 3 H+ + (S)-Methylmalonyl-CoA + 2 NADPH + Arachidic acid => CO2 + CoA + H2O + 2 NADP+ + Methyl behenic acid in the cytosol. FASm220, encoded by WP_030484684.1.
- 3 H+ + (S)-Methylmalonyl-CoA + 2 NADPH + Methyl behenic acid => CO2 + CoA + H2O + 2 NADP+ + Dimethyl lignoceric acid in the cytosol. FASm240, encoded by WP_030484684.1.
- 3 H+ + (S)-Methylmalonyl-CoA + 2 NADPH + Dimethyl lignoceric acid => CO2 + CoA + H2O + 2 NADP+ + Tri-methyl hexacosanoate in the cytosol. FASm260, encoded by WP_030484684.1.
- 3 H+ + (S)-Methylmalonyl-CoA + 2 NADPH + Tri-methyl hexacosanoate => CO2 + CoA + H2O + 2 NADP+ + Tetra-methyl octacosanoate in the cytosol. FASm280, encoded by WP_030484684.1.
- 2 H+ + 2 Tetra-methyl octacosanoate + Phthiocerol A => 2 H2O + Phthiocerol dimycocerosate A (Mtb) in the cytosol. PDIMAS, no gene assigned.
- 14 H+ + 2 Malonyl-CoA + 2 (S)-Methylmalonyl-CoA + 10 NADPH + Eicosanoyl-ACP (n-C20:0) => 2 CO2 + 4 CoA + 5 H2O + 10 NADP+ + Phthiocerol precursor bound ACP in the cytosol. PREPTHS, no gene assigned.
- H2O + Phthiocerol precursor bound ACP => Acyl carrier protein + H+ + Phthiocerol precursor in the cytosol. PREPHACPH, no gene assigned.
- H+ + Phthiocerol precursor => CO2 + Phthiodolone in the cytosol. PHTHDLS, no gene assigned.
- S-Adenosyl-L-methionine + NADPH + Phthiodolone => S-Adenosyl-L-homocysteine + NADP+ + Phthiocerol A in the cytosol. PHTHS, no gene assigned.